A KEGG organism pathway
Organism: Pseudomonas muyukensis (Prokaryotes > Bacteria > other Gammaproteobacteria > Pseudomonas)
Projected from a reference pathway through KEGG orthologs, so not all of it need apply to this organism.

[Interactions and regulation (reference wiring, genes placed by orthology)]
KSS95_07790 [MMAB] activates Cob(II)alamin by binding.

[Genes]
KSS95_07790: cob(I)yrinic acid a,c-diamide adenosyltransferase [K00798; EC 2.5.1.17]
metH (KSS95_12440): methionine synthase [K00548; EC 2.1.1.13]

This pathway is Cobalamin transport and metabolism - Pseudomonas muyukensis.
KEGG pathway pmuy04980
Class: Organismal Systems > Digestive system
